D-galactose 6-phosphate degradation in Staphylococcus argenteus

Class: Carbohydrate metabolism. Proteins placed by automatic annotation (unreviewed entries).

Sub-pathway: D-tagatose 6-phosphate from D-galactose 6-phosphate
Step 1 of 1: galactose-6-phosphate isomerase (EC 5.3.1.26). Genes: lacA (BN1326_130030, A0A7U7JQQ4), lacB (BN1326_130029, A0A7U7JQX4)
  aldehydo-D-galactose 6-phosphate = keto-D-tagatose 6-phosphate [RHEA:13033]
